DNA replication in Tamaricihabitans halophyticus

Class: Genetic information processing. Proteins placed by automatic annotation (unreviewed entries).

Member: ribonucleoside-diphosphate reductase (EC 1.17.4.1). Genes: EV191_104217 (A0A4R2QWX6), EV191_104216 (A0A4R2QXD0)
  a 2'-deoxyribonucleoside 5'-diphosphate + [thioredoxin]-disulfide + H2O = a ribonucleoside 5'-diphosphate + [thioredoxin]-dithiol [RHEA:23252]
